Organism: Rosenbergiella nectarea. Proteins placed by automatic annotation (unreviewed entries).

Sub-pathway: D-alanine from L-alanine
Step 1 of 1: alanine racemase (EC 5.1.1.1). Genes: SAMN05216522_105179 (A0A1H9I2D8)
  L-alanine = D-alanine [RHEA:20249]

Pathway: D-alanine biosynthesis (amino-acid biosynthesis) in Rosenbergiella nectarea.
